A KEGG organism pathway
Organism: Halomonas qinghailakensis (Prokaryotes > Bacteria > other Gammaproteobacteria > Halomonas)
Genes are placed on KEGG's reference pathway by orthology. The organism may not use every step.
Only part of this genome's gene assignments is listed here.

Reaction sequence 1 (genes listed for only part of it):
(1) L-Aspartate => 4-Phospho-L-aspartate. ATP + L-Aspartate <=> ADP + 4-Phospho-L-aspartate (R00480, EC 2.7.2.4). Catalysed by aspartate kinase: M0220_04105.
(2) 4-Phospho-L-aspartate => L-Aspartate 4-semialdehyde. L-Aspartate 4-semialdehyde + Orthophosphate + NADP+ <=> 4-Phospho-L-aspartate + NADPH + H+ (R02291, EC 1.2.1.11). Catalysed by aspartate-semialdehyde dehydrogenase: asd (M0220_00235).
(3) L-Aspartate 4-semialdehyde => L-2,4-Diaminobutanoate. L-Glutamate + L-Aspartate 4-semialdehyde <=> 2-Oxoglutarate + L-2,4-Diaminobutanoate (R06977, EC 2.6.1.76). Catalysed by diaminobutyrate-2-oxoglutarate transaminase: ectB (M0220_16425).
(4) L-2,4-Diaminobutanoate => N(gamma)-Acetyldiaminobutyrate. L-2,4-Diaminobutanoate + Acetyl-CoA <=> N(gamma)-Acetyldiaminobutyrate + CoA (R06978, EC 2.3.1.178). Catalysed by L-2,4-diaminobutyric acid acetyltransferase: ectA (M0220_16420).
(5) N(gamma)-Acetyldiaminobutyrate => Ectoine. Reaction R06979.

Reaction sequence 2:
(1) Ectoine => N(alpha)-Acetyl-L-2,4-diaminobutyrate. Ectoine + H2O <=> N(alpha)-Acetyl-L-2,4-diaminobutyrate (R09800, EC 3.5.4.44). Catalysed by ectoine hydrolase: doeA (M0220_11395).
(2) N(alpha)-Acetyl-L-2,4-diaminobutyrate => L-2,4-Diaminobutanoate. N(alpha)-Acetyl-L-2,4-diaminobutyrate + H2O <=> L-2,4-Diaminobutanoate + Acetate (R09801, EC 3.5.1.125). Catalysed by N2-acetyl-L-2,4-diaminobutanoate deacetylase: doeB (M0220_11400).
(3) L-2,4-Diaminobutanoate => L-Aspartate 4-semialdehyde. Reaction R06977 (ectB), as in step 3 of reaction sequence 1.
(4) L-Aspartate 4-semialdehyde => L-Aspartate. L-Aspartate 4-semialdehyde + NAD+ + H2O <=> L-Aspartate + NADH + H+ (R09805, EC 1.2.1.-). Catalysed by aspartate-semialdehyde dehydrogenase: M0220_11410.

Reaction sequence 3:
(1) 3-Phospho-D-glycerate <=> 3-Phosphonooxypyruvate. 3-Phospho-D-glycerate + NAD+ <=> 3-Phosphonooxypyruvate + NADH + H+ (R01513, EC 1.1.1.95). Catalysed by D-3-phosphoglycerate dehydrogenase / 2-oxoglutarate reductase: serA (M0220_09155).
(2) 3-Phosphonooxypyruvate <=> O-Phospho-L-serine. O-Phospho-L-serine + 2-Oxoglutarate <=> 3-Phosphonooxypyruvate + L-Glutamate (R04173, EC 2.6.1.52). Catalysed by phosphoserine aminotransferase: serC (M0220_15995).
(3) O-Phospho-L-serine => L-Serine. O-Phospho-L-serine + H2O <=> L-Serine + Orthophosphate (R00582, EC 3.1.3.3). Catalysed by phosphoserine phosphatase: serB (M0220_14335).

Reaction sequence 4:
(1) Glycine + Lipoylprotein <=> [Protein]-S8-aminomethyldihydrolipoyllysine + CO2 (R03425, EC 1.4.4.2). Catalysed by glycine cleavage system P protein (glycine dehydrogenase): gcvP (M0220_16110).
(2) [Protein]-S8-aminomethyldihydrolipoyllysine + Tetrahydrofolate <=> Dihydrolipoylprotein + 5,10-Methylenetetrahydrofolate + Ammonia (R04125, EC 2.1.2.10). Catalysed by glycine cleavage system T protein (aminomethyltransferase): gcvT (M0220_16125).
(3) Dihydrolipoylprotein => Lipoylprotein. Dihydrolipoylprotein + NAD+ <=> Lipoylprotein + NADH + H+ (R03815, EC 1.8.1.4). Catalysed by dihydrolipoyl dehydrogenase: lpdA (M0220_02765).
(4) From the substrate of step 2: Glycine + Tetrahydrofolate => Ammonia + 5,10-Methylenetetrahydrofolate. Glycine + Tetrahydrofolate + NAD+ <=> 5,10-Methylenetetrahydrofolate + Ammonia + CO2 + NADH + H+ (R01221, EC 1.4.1.27). Catalysed by glycine cleavage system P protein (glycine dehydrogenase): gcvP; dihydrolipoyl dehydrogenase: lpdA; glycine cleavage system T protein (aminomethyltransferase): gcvT; glycine cleavage system H protein: gcvH (M0220_16115).

Further reactions:
* O-Phospho-L-homoserine => L-Threonine. O-Phospho-L-homoserine + H2O <=> L-Threonine + Orthophosphate (R01466, EC 4.2.3.1). Catalysed by threonine synthase: thrC (M0220_05615).
* L-Serine => Pyruvate. L-Serine <=> Pyruvate + Ammonia (R00220, EC 4.3.1.19). Catalysed by threonine dehydratase: ilvA (M0220_07570).
* Choline => Betaine aldehyde. Choline + Acceptor <=> Betaine aldehyde + Reduced acceptor (R01025, EC 1.1.99.1). Catalysed by choline dehydrogenase: betA (M0220_15645).
* Ectoine => 5-Hydroxyectoine. Ectoine + 2-Oxoglutarate + Oxygen <=> 5-Hydroxyectoine + Succinate + CO2 (R08050, EC 1.14.11.55). Catalysed by ectoine hydroxylase: thpD (M0220_05130).
* 5-Hydroxyectoine <=> (2S,3S)-2-Acetamido-3-hydroxy-4-aminobutyrate. 5-Hydroxyectoine + H2O <=> (2S,3S)-2-Acetamido-3-hydroxy-4-aminobutyrate (R13638, EC 3.5.4.44). Catalysed by ectoine hydrolase: doeA.
* (2S,3S)-2-Acetamido-3-hydroxy-4-aminobutyrate => 4-Amino-L-allothreonine. (2S,3S)-2-Acetamido-3-hydroxy-4-aminobutyrate + H2O <=> 4-Amino-L-allothreonine + Acetate (R13639, EC 3.5.1.125). Catalysed by N2-acetyl-L-2,4-diaminobutanoate deacetylase: doeB.
* L-Threonine => 2-Oxobutanoate. L-Threonine <=> 2-Oxobutanoate + Ammonia (R00996, EC 4.3.1.19). Catalysed by threonine dehydratase: ilvA.
* L-Serine <=> D-Serine (R00589, EC 5.1.1.10). Catalysed by amino-acid racemase: alr (M0220_14175).
* L-Serine => Phosphatidylserine. CDP-diacylglycerol + L-Serine <=> CMP + Phosphatidylserine (R01800, EC 2.7.8.8). Catalysed by CDP-diacylglycerol---serine O-phosphatidyltransferase: pssA (M0220_05330).
* L-Serine => L-Tryptophan. L-Serine + Indoleglycerol phosphate <=> L-Tryptophan + D-Glyceraldehyde 3-phosphate + H2O (R02722, EC 4.2.1.20). Catalysed by tryptophan synthase alpha chain: trpA (M0220_00210), trpA (M0220_12480); tryptophan synthase beta chain: trpB (M0220_12475).
* 2-Phospho-D-glycerate <=> 3-Phospho-D-glycerate (R01518, EC 5.4.2.12). Catalysed by 2,3-bisphosphoglycerate-independent phosphoglycerate mutase: gpmI (M0220_07520).

The pathway described above: Glycine, serine and threonine metabolism - Halomonas qinghailakensis
KEGG pathway hqn00260
Class: Metabolism > Amino acid metabolism

Serine is derived from 3-phospho-D-glycerate, an intermediate of glycolysis, and glycine is derived from serine. Threonine is an essential amino acid, which animals cannot synthesize. In bacteria and plants, threonine is derived from aspartate.

Modules complete in this genome:
* Serine biosynthesis, glycerate-3P => serine (M00020)
* Ectoine biosynthesis, aspartate => ectoine (M00033)
* Glycine cleavage system (M00621)
* Ectoine degradation, ectoine => aspartate (M00919)
